UDP-alpha-D-glucuronate biosynthesis in Rothia koreensis

Class: Nucleotide-sugar biosynthesis. Proteins placed by automatic annotation (unreviewed entries).

Sub-pathway: UDP-alpha-D-glucuronate from UDP-alpha-D-glucose
Step 1 of 1: UDP-glucose 6-dehydrogenase (EC 1.1.1.22). Genes: GMA10_09060 (A0A7K1LJI5)
  UDP-alpha-D-glucose + 2 NAD(+) + H2O = UDP-alpha-D-glucuronate + 2 NADH + 3 H(+) [RHEA:23596]
